FMN biosynthesis in Amantichitinum ursilacus

Class: Cofactor biosynthesis. Proteins placed by automatic annotation (unreviewed entries).

Sub-pathway: FMN from riboflavin (ATP route)
Step 1 of 1: riboflavin kinase (EC 2.7.1.26); FAD synthase (EC 2.7.7.2). Genes: ribF (WG78_00520, A0A0N0XLD1)
  riboflavin + ATP = FMN + ADP + H(+) [RHEA:14357]
  FMN + ATP + H(+) = FAD + diphosphate [RHEA:17237]
